Gut microbiome atlas model msp_1055: Riboflavin metabolism
Organism: unclassified Roseburia (metagenomic species pangenome msp_1055)
4 reactions.
The model file names no subsystems; reactions are grouped by the subsystem or pathway that their identifiers have in BiGG, VMH, KEGG or MetaCyc, so a group may be only a fragment of its pathway.

- H2O + 5-Amino-6--5-phosphoribitylaminouracil → Phosphate + H+ + 4--1-D-Ribitylamino-5-aminouracil in the cytosol. pyrimidine phosphatase (EC 3.1.3.-), no gene assigned.
- ATP + FMN → PPi + FAD in the cytosol. ATP:FMN adenylyltransferase (EC 2.7.7.2), no gene assigned.
- H2O + FMN → Phosphate + H+ + Riboflavin in the cytosol. Riboflavin-5-phosphate phosphohydrolase (acid optimum) (EC 3.1.3.2), no gene assigned.
- ATP + Riboflavin → ADP + FMN in the cytosol. ATP:riboflavin 5'-phosphotransferase (EC 2.7.1.26), no gene assigned.